NAD(+) biosynthesis in Absicoccus porci

Class: Cofactor biosynthesis. Proteins placed by automatic annotation (unreviewed entries).

Sub-pathway: iminoaspartate from L-aspartate (oxidase route)
Step 1 of 1: L-aspartate oxidase (EC 1.4.3.16). Genes: EDX97_04920 (A0A3N0I0Q1)
  L-aspartate + O2 = iminosuccinate + H2O2 [RHEA:25876]

Sub-pathway: nicotinate D-ribonucleotide from nicotinate
Step 1 of 1: nicotinate phosphoribosyltransferase (EC 6.3.4.21). Genes: EDX97_10010 (A0A3N0HXC4)
  5-phospho-alpha-D-ribose 1-diphosphate + nicotinate + ATP + H2O = nicotinate beta-D-ribonucleotide + ADP + phosphate + diphosphate [RHEA:36163]

Sub-pathway: quinolinate from iminoaspartate
Step 1 of 1: quinolinate synthase (EC 2.5.1.72). Genes: nadA (EDX97_04925, A0A3N0HZS9)
  iminosuccinate + dihydroxyacetone phosphate = quinolinate + phosphate + 2 H2O + H(+) [RHEA:25888]

Sub-pathway: nicotinate D-ribonucleotide from quinolinate
Step 1 of 1: nicotinate-nucleotide diphosphorylase (carboxylating) (EC 2.4.2.19). Genes: nadC (EDX97_04915, A0A3N0HZD7)
  nicotinate beta-D-ribonucleotide + CO2 + diphosphate = quinolinate + 5-phospho-alpha-D-ribose 1-diphosphate + 2 H(+) [RHEA:12733]

Sub-pathway: deamido-NAD(+) from nicotinate D-ribonucleotide
Step 1 of 1: nicotinate-nucleotide adenylyltransferase (EC 2.7.7.18); bis(5'-nucleosyl)-tetraphosphatase (symmetrical) (EC 3.6.1.41). Genes: nadD (EDX97_10465, A0A3N0HXD2)
  nicotinate beta-D-ribonucleotide + ATP + H(+) = deamido-NAD(+) + diphosphate [RHEA:22860]
  P(1),P(4)-bis(5'-adenosyl) tetraphosphate + H2O = 2 ADP + 2 H(+) [RHEA:24252]

Sub-pathway: NAD(+) from deamido-NAD(+) (L-Gln route)
Step 1 of 1: NAD(+) synthase (glutamine-hydrolyzing) (EC 6.3.5.1). Genes: nadE (EDX97_02525, A0A3N0I4L0)
  deamido-NAD(+) + L-glutamine + ATP + H2O = L-glutamate + AMP + diphosphate + NAD(+) + H(+) [RHEA:24384]
